EMBL GEMs Pseudothermotoga thermarum DSM 5069: Xylan Metabolism
Organism: Pseudothermotoga thermarum DSM 5069
6 reactions and 5 genes.
The model file names no subsystems; reactions are grouped by the subsystem or pathway that their identifiers have in BiGG, VMH, KEGG or MetaCyc, so a group may be only a fragment of its pathway.

reaction | equation | compartment | EC | gene rule | PMID
Alpha-glucuronidase, de-branching xylan | H2O + Xylan (4 backbone units, 1 glcur side chain) <-> D-Glucuronate + Xylotetraose | cytosol | - | WP_013931482.1 or WP_013932864.1 | -
Exo-xylosidase | 3 H2O + Xylotetraose <-> 4 D-Xylose | cytosol | - | WP_013931466.1 or WP_013932959.1 | -
Exo-xylosidase | 2 H2O + Xylotriose <-> 3 D-Xylose | cytosol | - | WP_013931466.1 or WP_013932959.1 | -
Exo-xylosidase | H2O + Xylobiose <-> 2 D-Xylose | cytosol | - | WP_013931466.1 or WP_013932959.1 | -
Xylanase (endo-acting) (extracellular) | H2O + Xylan (12 backbone units, 3 glcur side chain) -> Xylan (4 backbone units, 1 glcur side chain) + Xylan (8 backbone units, 2 glcur side chain) | extracellular space | - | WP_013932897.1 | -
Xylanase (endo-acting) (extracellular) | H2O + Xylan (8 backbone units, 2 glcur side chain) -> 2 Xylan (4 backbone units, 1 glcur side chain) | extracellular space | - | WP_013932897.1 | -

Genes: WP_013931482.1, WP_013932864.1, WP_013932897.1, WP_013931466.1, WP_013932959.1